Organism: Homo sapiens
Evidence: text mining, prediction, high-throughput screens or automatic expansion of pathway diagrams; not curated as such by hand

Text-mined or predicted regulation:
CSNK1A1 (Casein kinase I isoform alpha) acts on [this gene product] [NetworKIN; PMID 17570479]
EGF (Pro-epidermal growth factor) acts on [this gene product] [BEL-Large-Corpus; PMID 17081983]
GSK3B (Glycogen synthase kinase-3 beta) acts on [this gene product] [NetworKIN; PMID 17570479]
INSR (Insulin receptor) acts on [this gene product] [NetworKIN; PMID 17570479]
MAPK9 (Mitogen-activated protein kinase 9) acts on [this gene product] [NetworKIN; PMID 17570479]
PRKDC (DNA-dependent protein kinase catalytic subunit) acts on [this gene product] [NetworKIN; PMID 17570479]
RPS6KA3 (Ribosomal protein S6 kinase alpha-3) acts on [this gene product] [NetworKIN; PMID 17570479]
SGK1 (Serine/threonine-protein kinase Sgk1) acts on [this gene product] [NetworKIN; PMID 17570479]
Transcription factors without a cited paper, each regulates transcription of [this gene product]: ATF3, ATF4, CEBPG, FOXP2, KLF4, MAZ, PBX2, RELB, SNAI2, SOX9, SP2 [ReMap, DoRothEA confidence D]; CEBPA [HOCOMOCO, PAZAR, DoRothEA confidence C]; CTCF, E2F1, FOS, FOXA1, HNF4A, TFAP2C, ZNF263 [PAZAR, DoRothEA confidence D]; EGR1 [JASPAR, PAZAR, DoRothEA confidence C]; POU2F2 [ENCODE-proximal]
Phosphorylation at Ser228 by EGF [BEL-Large-Corpus; PMID 17081983]
Phosphorylation at Ser287 by EGF [BEL-Large-Corpus; PMID 17081983]
Phosphorylation at Ser672 by MAPK9 [KEA; PMID 17570479]
Phosphorylation at Ser691 by GSK3B [KEA; PMID 17570479]; MAPK9 [KEA; PMID 17570479]
Phosphorylation at Ser1138 by CSNK1A1 [KEA; PMID 17570479]
Phosphorylation at Ser1383 by EGF [BEL-Large-Corpus; PMID 17081983]; PRKDC [KEA; PMID 17570479]
Phosphorylation at Ser1385 by EGF [BEL-Large-Corpus; PMID 17081983]; MAPK9 [KEA; PMID 17570479]
Phosphorylation at Ser1666 by RPS6KA3 [KEA; PMID 17570479]; SGK1 [KEA; PMID 17570479]

Target: TNKS1BP1
Identifier: Q9C0C2
Protein name: CCR4-NOT transcription complex subunit 12